L-threonine degradation via oxydo-reductase pathway in Psychroflexus salarius

Class: Amino-acid degradation. Proteins placed by automatic annotation (unreviewed entries).

Sub-pathway: glycine from L-threonine
Step 2 of 2: glycine C-acetyltransferase (EC 2.3.1.29). Genes: kbl (SAMN05444278_10460, A0A1M4VHP9)
  glycine + acetyl-CoA = (2S)-2-amino-3-oxobutanoate + CoA [RHEA:20736]
